Pathway: Valine, leucine and isoleucine degradation - Halomonas qinghailakensis
KEGG pathway hqn00280
Organism: Halomonas qinghailakensis (Prokaryotes > Bacteria > other Gammaproteobacteria > Halomonas)
The steps and any description are KEGG's general ones. This genome's genes are matched to them by orthology.
Only part of this genome's gene assignments is listed here.
Class: Metabolism > Amino acid metabolism

Reactions
  [Dihydrolipoyllysine-residue (2-methylpropanoyl)transferase] S-(3-methylbutanoyl)dihydrolipoyllysine => 3-Methylbutanoyl-CoA + Enzyme N6-(dihydrolipoyl)lysine. 3-Methylbutanoyl-CoA + Enzyme N6-(dihydrolipoyl)lysine <=> CoA + [Dihydrolipoyllysine-residue (2-methylpropanoyl)transferase] S-(3-methylbutanoyl)dihydrolipoyllysine (R04097, EC 2.3.1.168). Catalysed by 2-oxoisovalerate dehydrogenase E2 component (dihydrolipoyl transacylase): M0220_16830.
  Enzyme N6-(dihydrolipoyl)lysine => Enzyme N6-(lipoyl)lysine. Enzyme N6-(dihydrolipoyl)lysine + NAD+ <=> Enzyme N6-(lipoyl)lysine + NADH + H+ (R07618, EC 1.8.1.4). Catalysed by dihydrolipoyl dehydrogenase: lpdA (M0220_02765).
  (S)-3-Hydroxy-3-methylglutaryl-CoA => Acetoacetate. (S)-3-Hydroxy-3-methylglutaryl-CoA <=> Acetyl-CoA + Acetoacetate (R01360, EC 4.1.3.4). Catalysed by hydroxymethylglutaryl-CoA lyase: M0220_08780.
  [Dihydrolipoyllysine-residue (2-methylpropanoyl)transferase] S-(2-methylbutanoyl)dihydrolipoyllysine => (S)-2-Methylbutanoyl-CoA + Enzyme N6-(dihydrolipoyl)lysine. (S)-2-Methylbutanoyl-CoA + Enzyme N6-(dihydrolipoyl)lysine <=> CoA + [Dihydrolipoyllysine-residue (2-methylpropanoyl)transferase] S-(2-methylbutanoyl)dihydrolipoyllysine (R03174, EC 2.3.1.168). Catalysed by 2-oxoisovalerate dehydrogenase E2 component (dihydrolipoyl transacylase): M0220_16830.
  2-Methylbut-2-enoyl-CoA => (2S,3S)-3-Hydroxy-2-methylbutanoyl-CoA. (2S,3S)-3-Hydroxy-2-methylbutanoyl-CoA <=> 2-Methylbut-2-enoyl-CoA + H2O (R04204, EC 4.2.1.17). Catalysed by enoyl-CoA hydratase: M0220_09685; 3-hydroxyacyl-CoA dehydrogenase / enoyl-CoA hydratase / 3-hydroxybutyryl-CoA epimerase / enoyl-CoA isomerase: fadB (M0220_01320).
  (2S,3S)-3-Hydroxy-2-methylbutanoyl-CoA <=> 2-Methylacetoacetyl-CoA. (2S,3S)-3-Hydroxy-2-methylbutanoyl-CoA + NAD+ <=> 2-Methylacetoacetyl-CoA + NADH + H+ (R04203, EC 1.1.1.35). Catalysed by 3-hydroxyacyl-CoA dehydrogenase / enoyl-CoA hydratase / 3-hydroxybutyryl-CoA epimerase / enoyl-CoA isomerase: fadB.
  [Dihydrolipoyllysine-residue (2-methylpropanoyl)transferase] S-(2-methylpropanoyl)dihydrolipoyllysine => 2-Methylpropanoyl-CoA + Enzyme N6-(dihydrolipoyl)lysine. 2-Methylpropanoyl-CoA + Enzyme N6-(dihydrolipoyl)lysine <=> CoA + [Dihydrolipoyllysine-residue (2-methylpropanoyl)transferase] S-(2-methylpropanoyl)dihydrolipoyllysine (R02662, EC 2.3.1.168). Catalysed by 2-oxoisovalerate dehydrogenase E2 component (dihydrolipoyl transacylase): M0220_16830.
  2-Methylprop-2-enoyl-CoA => (S)-3-Hydroxyisobutyryl-CoA. 2-Methylprop-2-enoyl-CoA + H2O <=> (S)-3-Hydroxyisobutyryl-CoA (R04224, EC 4.2.1.17). Catalysed by enoyl-CoA hydratase: M0220_09685; 3-hydroxyacyl-CoA dehydrogenase / enoyl-CoA hydratase / 3-hydroxybutyryl-CoA epimerase / enoyl-CoA isomerase: fadB.
  (S)-3-Hydroxyisobutyrate <=> (S)-Methylmalonate semialdehyde. (S)-3-Hydroxyisobutyrate + NAD+ <=> (S)-Methylmalonate semialdehyde + NADH + H+ (R05066, EC 1.1.1.31). Catalysed by 3-hydroxyisobutyrate dehydrogenase: mmsB (M0220_15385).
  3-Methylcrotonyl-CoA <=> 3-Hydroxyisovaleryl-CoA. 3-Hydroxyisovaleryl-CoA <=> 3-Methylcrotonyl-CoA + H2O (R04137, EC 4.2.1.17). Catalysed by enoyl-CoA hydratase: M0220_09685; 3-hydroxyacyl-CoA dehydrogenase / enoyl-CoA hydratase / 3-hydroxybutyryl-CoA epimerase / enoyl-CoA isomerase: fadB.
  L-3-Aminoisobutanoate <=> (S)-Methylmalonate semialdehyde. L-3-Aminoisobutanoate + 2-Oxoglutarate <=> (S)-Methylmalonate semialdehyde + L-Glutamate (R04188, EC 2.6.1.22). Catalysed by 4-aminobutyrate aminotransferase / (S)-3-amino-2-methylpropionate transaminase / 5-aminovalerate transaminase: gabT (M0220_04245), gabT (M0220_10505).

Modules complete in this genome
  Leucine degradation, leucine => acetoacetate + acetyl-CoA (M00036)
